Organism: Homo sapiens

Components:
ITGA5 (Integrin alpha-5, UniProt P08648)
PLA2G2E (Group IIE secretory phospholipase A2, UniProt Q9NZK7)

hu.MAP: huMAP3_04658.1
Evidence: machine learning method evidence used in automatic assertion (ECO:0008004)

Complex: Predicted complex ITGA5-PLA2G2E
Complex Portal accession: CPX-16686